MapMan bin: RNA biosynthesis > DNA-dependent RNA polymerase (Pol) complexes > Pol II catalytic components > subunit 2
Species: Cardamine hirsuta
Database: MapMan bin assignment (PLAZA 5.0)
Identifier: 15.1.2.2
Parent bin: RNA biosynthesis > DNA-dependent RNA polymerase (Pol) complexes > Pol II catalytic components

Genes assigned to this bin (1):
- CARHR228440
